Organism: Litoreibacter ponti. Proteins placed by automatic annotation (unreviewed entries).

Sub-pathway: UMP from uracil
Step 1 of 1: uracil phosphoribosyltransferase (EC 2.4.2.9). Genes: upp (C8N43_3272, A0A2T6BEG5)
  UMP + diphosphate = 5-phospho-alpha-D-ribose 1-diphosphate + uracil [RHEA:13017]

Pathway: UMP biosynthesis via salvage pathway (pyrimidine metabolism) in Litoreibacter ponti.
